One subsystem of Gut microbiome atlas model msp_1823, a genome-scale metabolic model of unclassified Sutterella (metagenomic species pangenome msp_1823): 6 reactions.
The model file names no subsystems; reactions are grouped by the subsystem or pathway that their identifiers have in BiGG, VMH, KEGG or MetaCyc, so a group may be only a fragment of its pathway.

reaction | equation | compartment | EC | gene rule | PMID
Isocitrate:NADP+ oxidoreductase (decarboxylating) | NADP + Isocitrate -> NADPH + CO2 + 2-Oxoglutarate | cytosol | 1.1.1.42 | - | -
glutathione hydralase (periplasmic) | H2O + GSH <-> L-Glutamate + Cys-Gly | cytosol | 2.3.2.2, 3.4.11.4 | - | -
membrane alanyl aminopeptidase | H2O + Cys-Gly <-> Glycine + L-Cysteine | cytosol | 3.4.11.2, 3.4.11.1, 3.4.11.23, 3.4.13.3 | - | -
(5-Glutamyl)-peptide:amino-acid 5-glutamyltransferase | GSH + L-Amino acid <-> Cys-Gly + (5-L-Glutamyl)-L-amino acid | cytosol | 2.3.2.2 | - | -
2'-deoxyribonucleoside-diphosphate:tryparedoxin-disulfide | H2O + 2'-Deoxyribonucleoside diphosphate + Tryparedoxin disulfide -> 2 H+ + Ribonucleoside diphosphate + Tryparedoxin | cytosol | 1.17.4.1 | - | -
2'-deoxyribonucleoside-diphosphate:trypanothione-disulfide | TSH + Ribonucleoside diphosphate -> H2O + TSST + 2'-Deoxyribonucleoside diphosphate | cytosol | 1.17.4.1 | - | -

Subsystem: Glutathione metabolism